Glutathione biosynthesis in Halarcobacter ebronensis

Class: Sulfur metabolism. Proteins placed by automatic annotation (unreviewed entries).

Sub-pathway: glutathione from L-cysteine and L-glutamate
Step 2 of 2: glutathione synthase (EC 6.3.2.3). Genes: gshB (CRV07_05270, A0A4Q1AQ59)
  gamma-L-glutamyl-L-cysteine + glycine + ATP = glutathione + ADP + phosphate + H(+) [RHEA:13557]
